A KEGG organism pathway
Organism: Rhopalosiphum maidis (corn leaf aphid) (Eukaryotes > Animals > Insects > other Insecta)
Derived from the reference map by orthology, which does not show that the pathway is active here.

Interactions and regulation (reference wiring, genes placed by orthology):
- Key: -> activation, -| inhibition, => induced expression, =| repressed expression, --- binding, -+- dissociation, ..> indirect effect, -/- lost interaction, ... state change.
- 113558854 [AMFR] -> the complex of RpL40 group (RpL40, 113550995 [RP-L40e], 113554084 [RP-S27Ae], 113555296 [RP-S27Ae]) + Marf group (Marf, Miro, 113548238 [FKBP8], 113550574 [TOM70]) (ubiquitination)
- Smurf -> the complex of RpL40 group + Marf group (ubiquitination)
- 113549280 [MARCH5] -> the complex of RpL40 group + Marf group (ubiquitination)
- the complex of Pink1 + 113561161 [TOM40]/113557311 [TOM40] + 113550574 [TOM70] + 113547772 [TOM20]/113558851 [TOM20]/113549869 [TOM20] + Tom7 -> sina/113558086 [SIAH1]; ari-1; Atg6
- the complex of Pink1 + 113561161 [TOM40]/113557311 [TOM40] + 113550574 [TOM70] + 113547772 [TOM20]/113558851 [TOM20]/113549869 [TOM20] + Tom7 -> park (phosphorylation)
- ari-1 -> the complex of RpL40 group + Marf group (ubiquitination)
- sina/113558086 [SIAH1] -> the complex of RpL40 group + Marf group (ubiquitination)
- park -> the complex of RpL40 group + Marf group (ubiquitination)
- park -| Marf
- Marf --- Opa1
- Usp30 -| Marf group
- CkIIalpha/CkIIbeta/113550357 [CSNK2B] -| 113547988 [FUNDC1] (phosphorylation)
- 113547988 [FUNDC1] --- Atg8a
- Src64B -| 113547988 [FUNDC1] (phosphorylation)
- 113550368 [PGAM5] -| 113547988 [FUNDC1] (dephosphorylation)
- 113560646 [BNIP3]/113549112 [BNIP3] --- Atg8a
- Ras85D/Ras64B/113548563 [MRAS] -> 113550613 [HIF1A] (indirect effect)
- 113550613 [HIF1A] => 113560646 [BNIP3]/113549112 [BNIP3]
- eIF2alpha -> crc
- crc => park
- bsk -> Jra (phosphorylation)
- 113548238 [FKBP8] --- Atg8a
- 113556927 [SAM50]/113554930 [SAM50] --- Atg8a
- Phb2 --- Atg8a
- 113550012 [MTX]/113551247 [MTX] --- Atg8a
- Rabex-5 -> Rab5
- the complex of Mon1 + Ccz1 -> 113555965 [RAB7A]/113548069 [RAB7A]
- Fis1 -> 113560974 [TBC1D15]
- 113560974 [TBC1D15] -> 113555965 [RAB7A]/113548069 [RAB7A]

Genes:
- Pink1 (113552394): serine/threonine-protein kinase PINK1, mitochondrial isoform X1 [K05688; EC 2.7.11.1]
- Tom7 (113554398): mitochondrial import receptor subunit TOM7 homolog [K17771]
- 113561161: mitochondrial import receptor subunit TOM40 homolog 2-like [K11518]
- 113557311: uncharacterized protein LOC113557311 [K11518]
- 113547772: uncharacterized protein LOC113547772 [K17770]
- 113558851: mitochondrial import receptor subunit TOM20 homolog [K17770]
- 113549869: mitochondrial import receptor subunit TOM20 homolog [K17770]
- 113550574: mitochondrial import receptor subunit TOM70-like [K17768]
- park (113553168): E3 ubiquitin-protein ligase parkin [K04556; EC 2.3.2.31]
- 113549280: E3 ubiquitin-protein ligase MARCH5-like isoform X1 [K10660; EC 2.3.2.27]
- Smurf (113551125): E3 ubiquitin-protein ligase SMURF2 [K04678; EC 2.3.2.26]
- 113558854: E3 ubiquitin-protein ligase AMFR-like isoform X1 [K10636; EC 2.3.2.36]
- 113558086: E3 ubiquitin-protein ligase sina-like [K04506; EC 2.3.2.27]
- sina (113552071): E3 ubiquitin-protein ligase Siah1 [K04506; EC 2.3.2.27]
- ari-1 (113553266): potential E3 ubiquitin-protein ligase ariadne-1 [K11968; EC 2.3.2.31]
- Marf (113555984): transmembrane GTPase Marf isoform X1 [K06030; EC 3.6.5.-]
- Miro (113552855): mitochondrial Rho GTPase isoform X1 [K07870; EC 3.6.5.-]
- 113550995: ubiquitin-like [K02927]
- RpL40 (113550079): ubiquitin-60S ribosomal protein L40 [K02927]
- 113554084: ubiquitin-like [K02977]
- 113555296: ubiquitin-like [K02977]
- IKKepsilon (113555489): serine/threonine-protein kinase TBK1 [K05410; EC 2.7.11.10]
- Atg8a (113553101): gamma-aminobutyric acid receptor-associated protein [K08341]
- Atg6 (113552101): beclin-1-like protein [K08334]
- Usp30 (113561157): ubiquitin carboxyl-terminal hydrolase 30 homolog isoform X1 [K11851; EC 3.4.19.12]
- 113550368: serine/threonine-protein phosphatase PGAM5, mitochondrial-like [K15637; EC 3.1.3.16]
- CkIIalpha (113556364): casein kinase II subunit alpha isoform X1 [K03097; EC 2.7.11.1]
- 113550357: casein kinase II subunit beta-like [K03115]
- CkIIbeta (113555250): casein kinase II subunit beta [K03115]
- Src64B (113558058): tyrosine-protein kinase Src64B [K05704; EC 2.7.10.2]
- 113547988: FUN14 domain-containing protein 1-like isoform X1 [K17986]
- 113560646: BCL2/adenovirus E1B 19 kDa protein-interacting protein 3-like [K15464]
- 113549112: uncharacterized protein LOC113549112 [K15464]
- 113548238: peptidyl-prolyl cis-trans isomerase FKBP8 [K09574; EC 5.2.1.8]
- 113556927: sorting and assembly machinery component 50 homolog [K07277]
- 113554930: sorting and assembly machinery component 50 homolog B-like [K07277]
- Phb2 (113551789): prohibitin-2 [K17081]
- 113550012: metaxin-2 [K17776]
- 113551247: metaxin-1 [K17776]
- eIF2alpha (113547885): eukaryotic translation initiation factor 2 subunit 1 [K03237]
- crc (113551242): activating transcription factor of chaperone [K04374]
- bsk (113556940): stress-activated protein kinase JNK isoform X1 [K04440; EC 2.7.11.24]
- Jra (113557503): transcription factor AP-1 [K04448]
- Ras85D (113559085): GTPase HRas [K07827]
- 113548563: ras-related protein M-Ras-like [K07831]
- Ras64B (113550566): ras-like protein 2 [K07830]
- 113550613: LOW QUALITY PROTEIN: hypoxia-inducible factor 1-alpha-like [K08268]
- 113548792: tumor protein 63-like [K04451]
- 113550905: forkhead box protein O-like [K09408]
- Rabex-5 (113550091): rab5 GDP/GTP exchange factor isoform X1 [K20131]
- Rab5 (113559662): ras-related protein Rab-5C [K07888, K07889]
- Mon1 (113548268): protein SAND [K20195]
- Ccz1 (113560847): vacuolar fusion protein CCZ1 homolog [K27045]
- 113555965: ras-related protein Rab-7a-like [K07897; EC 3.6.5.2]
- 113548069: ras-related protein rab7-like [K07897; EC 3.6.5.2]
- 113560974: TBC1 domain family member 15-like isoform X1 [K20168]
- Fis1 (113548298): mitochondrial fission 1 protein [K17969]
- Atg9 (113549940): autophagy-related protein 9A [K17907]
- Opa1 (113550067): dynamin-like 120 kDa protein, mitochondrial isoform X1 [K17079; EC 3.6.5.5]
- TER94 (113549721): transitional endoplasmic reticulum ATPase TER94 [K13525]

The pathway described above: Mitophagy - animal - Rhopalosiphum maidis (corn leaf aphid)
KEGG pathway rmd04137
Class: Cellular Processes > Transport and catabolism
